Organism: Cicer arietinum

Inferred computationally, by protein orthology, from the curated rice pathway; names of forms and residue numbers follow that pathway's proteins.

Steps (the source gives no order; links and order are inferred where one step's product is used by another):

Step 1. FAD+propionyl-CoA->FADH2+Aacrylyl-CoA
FAD + PROP-CoA -> FADH2 + acryloyl-CoA
Takes place in: mitochondrial matrix
Catalysed by: acyl-CoA dehydrogenase, oxidoreductase activity, acting on the CH-CH group of donors (EC 1.3)
Where:
  PROP-CoA = propionyl-CoA(4-)
  acyl-CoA dehydrogenase = any of Ca_11282, Ca_22207
Leads to: step 2

Step 2. acrylyl-CoA+H2O->3-hydroxypropionyl-CoA
acryloyl-CoA + H2O -> 3-hydroxypropionyl-CoA
Takes place in: mitochondrial matrix
Catalysed by: Ca_12955, enoyl-CoA hydratase activity (EC 4.2.1.17)
Where:
  3-hydroxypropionyl-CoA = 3-hydroxypropanoyl-CoA

Members (3): Ca_11282, Ca_12955, Ca_22207

Name of the pathway: Beta-alanine biosynthesis II
Plant Reactome R-CAR-1119445; GO: obsolete beta-alanine biosynthetic process via 3-hydroxypropionate (GO:0033395)

Part of: Amino acid biosynthesis